L-histidine biosynthesis in Stenotrophomonas ginsengisoli

Class: Amino-acid biosynthesis. Proteins placed by automatic annotation (unreviewed entries).

Sub-pathway: L-histidine from 5-phospho-alpha-D-ribose 1-diphosphate
Step 1 of 9: ATP phosphoribosyltransferase (EC 2.4.2.17). Genes: hisG (ABB30_14255, A0A0R0DAZ1)
  1-(5-phospho-beta-D-ribosyl)-ATP + diphosphate = 5-phospho-alpha-D-ribose 1-diphosphate + ATP [RHEA:18473]
Step 3 of 9: phosphoribosyl-AMP cyclohydrolase (EC 3.5.4.19); phosphoribosyl-ATP diphosphatase (EC 3.6.1.31). Genes: hisI (ABB30_14220, A0A0R0D909)
  1-(5-phospho-beta-D-ribosyl)-5'-AMP + H2O = 1-(5-phospho-beta-D-ribosyl)-5-[(5-phospho-beta-D-ribosylamino)methylideneamino]imidazole-4-carboxamide [RHEA:20049]
  1-(5-phospho-beta-D-ribosyl)-ATP + H2O = 1-(5-phospho-beta-D-ribosyl)-5'-AMP + diphosphate + H(+) [RHEA:22828]
Step 4 of 9: 1-(5-phosphoribosyl)-5-[(5-phosphoribosylamino)methylideneamino]imidazole-4-carboxamide isomerase (EC 5.3.1.16). Genes: hisA (ABB30_14230, A0A0R0DA71)
  1-(5-phospho-beta-D-ribosyl)-5-[(5-phospho-beta-D-ribosylamino)methylideneamino]imidazole-4-carboxamide = 5-[(5-phospho-1-deoxy-D-ribulos-1-ylimino)methylamino]-1-(5-phospho-beta-D-ribosyl)imidazole-4-carboxamide [RHEA:15469]
Step 5 of 9: imidazole glycerol-phosphate synthase (EC 4.3.2.10). Genes: hisF (ABB30_14225, A0A0R0D6X4)
  5-[(5-phospho-1-deoxy-D-ribulos-1-ylimino)methylamino]-1-(5-phospho-beta-D-ribosyl)imidazole-4-carboxamide + L-glutamine = D-erythro-1-(imidazol-4-yl)glycerol 3-phosphate + 5-amino-1-(5-phospho-beta-D-ribosyl)imidazole-4-carboxamide + L-glutamate + H(+) [RHEA:24793]
Step 5 of 9: imidazole glycerol-phosphate synthase (EC 4.3.2.10); glutaminase (EC 3.5.1.2). Genes: hisH (ABB30_14235, A0A0R0D9C9)
  5-[(5-phospho-1-deoxy-D-ribulos-1-ylimino)methylamino]-1-(5-phospho-beta-D-ribosyl)imidazole-4-carboxamide + L-glutamine = D-erythro-1-(imidazol-4-yl)glycerol 3-phosphate + 5-amino-1-(5-phospho-beta-D-ribosyl)imidazole-4-carboxamide + L-glutamate + H(+) [RHEA:24793]
  L-glutamine + H2O = L-glutamate + NH4(+) [RHEA:15889]
Step 6 of 9: imidazoleglycerol-phosphate dehydratase (EC 4.2.1.19); histidinol-phosphatase (EC 3.1.3.15). Genes: hisB (ABB30_14240, A0A0R0CYB6)
  D-erythro-1-(imidazol-4-yl)glycerol 3-phosphate = 3-(imidazol-4-yl)-2-oxopropyl phosphate + H2O [RHEA:11040]
  L-histidinol phosphate + H2O = L-histidinol + phosphate [RHEA:14465]
Step 7 of 9: histidinol-phosphate transaminase (EC 2.6.1.9). Genes: hisC (ABB30_14245, A0A0R0CZ09)
  L-histidinol phosphate + 2-oxoglutarate = 3-(imidazol-4-yl)-2-oxopropyl phosphate + L-glutamate [RHEA:23744]
Step 9 of 9: histidinol dehydrogenase (EC 1.1.1.23). Genes: hisD (ABB30_14250, A0A0R0D7Y6)
  L-histidinol + 2 NAD(+) + H2O = L-histidine + 2 NADH + 3 H(+) [RHEA:20641]
